# Solute transport > primary active transport > V-type ATPase complex > membrane V0 subcomplex > subunit d

Organism: Acer truncatum
Source: MapMan bin assignment (PLAZA 5.0)

Genes assigned to this bin (1):
- Atru.chr8.2689

Identifier: 24.1.1.1.3
Parent bin: Solute transport > primary active transport > V-type ATPase complex > membrane V0 subcomplex
